Organism: Rattus norvegicus (translated from human by orthology)
Evidence: text mining, prediction, high-throughput screens or automatic expansion of pathway diagrams; not curated as such by hand

Text-mined or predicted regulation:
1. Transcription factors without a cited paper, each regulates transcription of [this gene product]: A0A8I5ZMQ8, Egr1, Esr1, Fos, Foxa1, Gata2, Gata3, Hnf4a, Tfap2c, Zfp263 [PAZAR, DoRothEA confidence D]; Clock, Ncoa2 [ReMap, DoRothEA confidence D]

Target: A6J6U1
Identifier: A6J6U1